Chorismate biosynthesis in Antarcticibacterium flavum

Class: Metabolic intermediate biosynthesis. Proteins placed by automatic annotation (unreviewed entries).

Sub-pathway: chorismate from D-erythrose 4-phosphate and phosphoenolpyruvate
Step 3 of 7: 3-dehydroquinate dehydratase (EC 4.2.1.10). Genes: aroQ (FHG64_02215, A0A5B7WZA0)
  3-dehydroquinate = 3-dehydroshikimate + H2O [RHEA:21096]
Step 5 of 7: shikimate kinase (EC 2.7.1.71). Genes: aroK (FHG64_14180, A0A5B7X522)
  shikimate + ATP = 3-phosphoshikimate + ADP + H(+) [RHEA:13121]
Step 6 of 7: 3-phosphoshikimate 1-carboxyvinyltransferase (EC 2.5.1.19). Genes: aroA (FHG64_05425, A0A5B7X189)
  3-phosphoshikimate + phosphoenolpyruvate = 5-O-(1-carboxyvinyl)-3-phosphoshikimate + phosphate [RHEA:21256]
Step 7 of 7: chorismate synthase (EC 4.2.3.5). Genes: aroC (FHG64_01155, A0A5B7X9K1)
  5-O-(1-carboxyvinyl)-3-phosphoshikimate = chorismate + phosphate [RHEA:21020]
